AMP biosynthesis via salvage pathway in Aliidiomarina sanyensis

Class: Purine metabolism. Proteins placed by automatic annotation (unreviewed entries).

Sub-pathway: AMP from ADP
Step 1 of 1: adenylate kinase (EC 2.7.4.3). Genes: adk (CWE11_04880, A0A432WNM5)
  AMP + ATP = 2 ADP [RHEA:12973]

Sub-pathway: AMP from adenine
Step 1 of 1: adenine phosphoribosyltransferase (EC 2.4.2.7). Genes: apt (CWE11_04930, A0A432WNH9)
  AMP + diphosphate = 5-phospho-alpha-D-ribose 1-diphosphate + adenine [RHEA:16609]
